# Lipopolysaccharide biosynthesis - Gimibacter soli
KEGG pathway gso00540
Organism: Gimibacter soli (Prokaryotes > Bacteria > Alphaproteobacteria > Gimibacter)
Derived from the reference map by orthology, which does not show that the pathway is active here.
Class: Metabolism > Glycan biosynthesis and metabolism

[Genes]
  PH603_13820: lipid
